Purine metabolism in unclassified Veillonellaceae (metagenomic species pangenome msp_1064)
Subsystem of Gut microbiome atlas model msp_1064, a genome-scale metabolic model of unclassified Veillonellaceae (metagenomic species pangenome msp_1064). It holds 54 reactions.
The model file names no subsystems; reactions are grouped by the subsystem or pathway that their identifiers have in BiGG, VMH, KEGG or MetaCyc, so a group may be only a fragment of its pathway.

reaction | equation | compartment | EC | gene rule | PMID
rxn00062: ATP phosphohydrolase (protein-secreting) | H2O + ATP → ADP + Phosphate + H+ | cytosol | 3.6.1.3, 3.6.1.5, 3.6.1.8, 3.6.1.15, 3.6.3.1, 3.6.3.2, 3.6.3.3, 3.6.3.4, 3.6.3.5, 3.6.3.6, 3.6.3.7, 3.6.3.8, 3.6.3.9, 3.6.3.10, 3.6.3.11, 3.6.3.12, 3.6.3.14, 3.6.3.15, 3.6.3.16, 3.6.3.17, 3.6.3.18, 3.6.3.19, 3.6.3.20, 3.6.3.21, 3.6.3.22, 3.6.3.23, 3.6.3.24, 3.6.3.25, 3.6.3.26, 3.6.3.27, 3.6.3.28, 3.6.3.29, 3.6.3.30, 3.6.3.31, 3.6.3.32, 3.6.3.33, 3.6.3.34, 3.6.3.35, 3.6.3.36, 3.6.3.37, 3.6.3.38, 3.6.3.39, 3.6.3.40, 3.6.3.41, 3.6.3.42, 3.6.3.43, 3.6.3.44, 3.6.3.46, 3.6.3.47, 3.6.3.48, 3.6.3.49, 3.6.3.50, 3.6.3.51, 3.6.3.52, 3.6.3.53, 3.6.4.1, 3.6.4.2, 3.6.4.3, 3.6.4.4, 3.6.4.5, 3.6.4.6, 3.6.4.7, 3.6.4.8, 3.6.4.9, 3.6.4.10, 3.6.4.11, 3.6.1.- | - | -
rxn00063: ATP pyrophosphohydrolase | H2O + ATP → PPi + AMP | cytosol | 3.6.1.8 | - | -
rxn00097: ATP:AMP phosphotransferase | ATP + AMP ⇌ 2 ADP | cytosol | 2.7.4.3 | - | -
rxn00131: AMP phosphoribohydrolase | H2O + AMP ⇌ ribose-5-phosphate + Adenine | cytosol | 3.2.2.4 | - | -
rxn00139: AMP:pyrophosphate phosphoribosyltransferase | PRPP + Adenine → PPi + AMP | cytosol | 2.4.2.7, 2.4.2.8 | - | -
rxn00926: Adenine aminohydrolase | H2O + H+ + Adenine → NH3 + HYXN | cytosol | 3.5.4.2 | - | -
rxn00836: IMP:pyrophosphate phosphoribosyltransferase | PRPP + HYXN → PPi + IMP | cytosol | 2.4.2.8 | - | -
rxn00831: Inosine 5'-monophosphate phosphohydrolase | H2O + IMP → Phosphate + H+ + Inosine | cytosol | 3.1.3.5, 3.1.3.5 | - | -
rxn01299: Inosine ribohydrolase | H2O + Inosine ⇌ D-Ribose + HYXN | cytosol | 3.2.2.1, 3.2.2.2, 3.2.2.8 | - | -
rxn00927: Adenosine ribohydrolase | H2O + Adenosine ⇌ D-Ribose + Adenine | cytosol | 3.2.2.1, 3.2.2.7, 3.2.2.8 | - | -
rxn01226: Guanosine ribohydrolase | H2O + Guanosine ⇌ D-Ribose + Guanine | cytosol | 3.2.2.1, 3.2.2.8 | - | -
rxn01545: Xanthosine ribohydrolase | H2O + Xanthosine ⇌ D-Ribose + XAN | cytosol | 3.2.2.1, 3.2.2.8 | - | -
rxn01544: XMP:pyrophosphate phosphoribosyltransferase | PRPP + XAN → PPi + XMP | cytosol | 2.4.2.22, 2.4.2.8 | - | -
rxn00834: IMP:NAD+ oxidoreductase | H2O + NAD + IMP ⇌ NADH + H+ + XMP | cytosol | 1.1.1.205 | - | -
rxn00916: Xanthosine-5'-phosphate:ammonia ligase (AMP-forming) | ATP + NH3 + XMP ⇌ PPi + AMP + H+ + GMP | cytosol | 6.3.4.1, 6.3.5.2 | - | -
rxn00239: ATP:(d)GMP phosphotransferase | ATP + GMP ⇌ ADP + GDP | cytosol | 2.7.4.8 | - | -
rxn00913: Guanosine 5'-monophosphate phosphohydrolase | H2O + GMP → Phosphate + H+ + Guanosine | cytosol | 3.1.3.5, 3.1.3.5 | - | -
rxn00917: Xanthosine-5'-phosphate:L-glutamine amido-ligase (AMP-forming) | H2O + ATP + L-Glutamine + XMP → PPi + AMP + L-Glutamate + H+ + GMP | cytosol | 6.3.5.2 | - | -
rxn01961: Xanthosine 5'-phosphate phosphohydrolase | H2O + XMP → Phosphate + H+ + Xanthosine | cytosol | 3.1.3.5, 3.1.3.5 | - | -
rxn00915: GMP:pyrophosphate phosphoribosyltransferase | PRPP + Guanine → PPi + GMP | cytosol | 2.4.2.7, 2.4.2.8, 2.4.2.22 | - | -
rxn01446: Deoxyguanosine:orthophosphate ribosyltransferase | Phosphate + H+ + Deoxyguanosine ⇌ Guanine + deoxyribose-1-phosphate | cytosol | 2.4.2.1, 2.4.2.4 | - | -
rxn00832: IMP 1,2-hydrolase (decyclizing) | H2O + IMP ⇌ FAICAR | cytosol | 3.5.4.10 | - | -
rxn00838: IMP:L-aspartate ligase (GDP-forming) | GTP + L-Aspartate + IMP ⇌ Phosphate + GDP + 2 H+ + Adenylosuccinate | cytosol | 6.3.4.4 | - | -
rxn00800: N6-(1,2-Dicarboxyethyl)AMP AMP-lyase | Adenylosuccinate ⇌ AMP + Fumarate | cytosol | 4.3.2.2 | - | -
rxn03136: 1-(5'-Phosphoribosyl)-5-amino-4-(N-succinocarboxamide)-imidazole | SAICAR ⇌ Fumarate + AICAR | cytosol | 4.3.2.2 | - | -
rxn03137: 10-Formyltetrahydrofolate:5'-phosphoribosyl-5-amino-4- | 10-Formyltetrahydrofolate + AICAR → Tetrahydrofolate + FAICAR | cytosol | 2.1.2.3 | - | -
rxn00132: Adenosine 5'-monophosphate phosphohydrolase | H2O + AMP → Phosphate + H+ + Adenosine | cytosol | 3.1.3.5, 3.1.3.5 | - | -
rxn00237: ATP:nucleoside-diphosphate phosphatransferase | ATP + GDP ⇌ ADP + GTP | cytosol | 2.7.4.6 | - | -
rxn00238: ATP:nucleoside-diphosphate phosphatransferase | ATP + NDP ⇌ ADP + NTP | cytosol | 2.7.4.6 | - | -
rxn00301: Guanosine 5'-triphosphate pyrophosphohydrolase | H2O + GTP → PPi + GMP | cytosol | 3.6.1.8, 3.6.1.19 | - | -
rxn00303: ATP:GTP 3'-pyrophosphotransferase | ATP + GTP → AMP + Guanosine 5'-triphosphate,3'-diphosphate | cytosol | 2.7.6.5 | - | -
rxn02449: Guanosine 3'-diphosphate 5'-triphosphate 5'-phosphohydrolase | H2O + Guanosine 5'-triphosphate,3'-diphosphate → Phosphate + H+ + Guanosine 3',5'-bis(diphosphate) | cytosol | 3.6.1.11, 3.6.1.40 | - | -
rxn00361: ATP:adenylylsulfate 3'-phosphotransferase | ATP + APS → ADP + 3-phosphoadenylylsulfate | cytosol | 2.7.1.25 | - | -
rxn00359: 3'-Phosphoadenylylsulfate nucleotidohydrolase | H2O + 3-phosphoadenylylsulfate → Adenosine 3-5-bisphosphate + Sulfate + H+ | cytosol | 3.6.1.9, 3.6.2.2 | - | -
rxn00515: ATP:nucleoside-diphosphate phosphatransferase | ATP + IDP ⇌ ADP + ITP | cytosol | 2.7.4.6 | - | -
rxn00514: Inosine 5'-triphosphate pyrophosphohydrolase | H2O + ITP → PPi + IMP | cytosol | 3.6.1.8, 3.6.1.19 | - | -
rxn00775: ADPribose ribophosphohydrolase | H2O + ADPribose → AMP + ribose-5-phosphate | cytosol | 3.6.1.13 | - | -
rxn00790: 5-Phosphoribosylamine:pyrophosphate phosphoribosyltransferase | H2O + L-Glutamine + PRPP → PPi + L-Glutamate + 5-Phosphoribosylamine | cytosol | 2.4.2.14 | - | -
rxn02895: 5-Phospho-D-ribosylamine:glycine ligase (ADP-forming) | ATP + Glycine + 5-Phosphoribosylamine → ADP + Phosphate + H+ + GAR | cytosol | 6.3.4.13 | - | -
rxn03004: 10-Formyltetrahydrofolate:5'-phosphoribosylglycinamide | 10-Formyltetrahydrofolate + GAR → H+ + Tetrahydrofolate + N-Formyl-GAR | cytosol | 2.1.2.2 | - | -
rxn03084: 5'-Phosphoribosylformylglycinamide:L-glutamine amido-ligase | H2O + ATP + L-Glutamine + N-Formyl-GAR → ADP + Phosphate + L-Glutamate + H+ + 5'-Phosphoribosylformylglycinamidine | cytosol | 6.3.5.3 | - | -
rxn02937: 2-(Formamido)-N1-(5-phosphoribosyl)acetamidine cyclo-ligase | ATP + 5'-Phosphoribosylformylglycinamidine ⇌ ADP + Phosphate + H+ + AIR | cytosol | 6.3.3.1 | - | -
rxn01747: allantoate amidinohydrolase (decarboxylating) | H2O + 2 H+ + Allantoate → CO2 + NH3 + Ureidoglycine | cytosol | 3.5.3.9 | - | -
rxn01962: XTP pyrophosphohydrolase | H2O + XTP → PPi + XMP | cytosol | 3.6.1.19 | - | -
rxn02517: ATP:nucleoside-diphosphate phosphatransferase | ATP + dIDP ⇌ ADP + dITP | cytosol | 2.7.4.6 | - | -
rxn02518: 2'-Deoxyinosine-5'-triphosphate pyrophosphohydrolase | H2O + dITP → PPi + dIMP | cytosol | 3.6.1.19 | - | -
rxn03147: 1-(5-Phosphoribosyl)-5-amino-4-carboxyimidazole:L-aspartate ligase | ATP + L-Aspartate + 5'-Phosphoribosyl-4-carboxy-5-aminoimidazole → ADP + Phosphate + 2 H+ + SAICAR | cytosol | 6.3.2.6 | - | -
rxn05115: 5-carboxyamino-1-(5-phospho-D-ribosyl)imidazole carboxymutase | 5'-Phosphoribosyl-4-carboxy-5-aminoimidazole → H+ + 5-phosphoribosyl-5-carboxyaminoimidazole | cytosol | 5.4.99.18 | - | -
rxn05234: Ribonucleotide reductase: GTP | GTP + trdrd → H2O + dGTP + trdox | cytosol | 1.17.4.2 | - | -
rxn01351: 2'-Deoxyguanosine 5'-triphosphate pyrophosphohydrolase | H2O + dGTP → PPi + dGMP | cytosol | 3.6.1.19 | - | -
rxn01445: 2'-Deoxyguanosine 5'-monophosphate phosphohydrolase | H2O + dGMP → Phosphate + H+ + Deoxyguanosine | cytosol | 3.1.3.5, 3.1.3.5 | - | -
rxn01352: dGTP triphosphohydrolase | H+ + Deoxyguanosine + Triphosphate → H2O + dGTP | cytosol | 3.1.5.1 | - | -
rxn01353: ATP:nucleoside-diphosphate phosphatransferase | ATP + dGDP ⇌ ADP + dGTP | cytosol | 2.7.4.6 | - | -
rxn01509: ATP:(d)GMP phosphotransferase | ATP + dGMP ⇌ ADP + dGDP | cytosol | 2.7.4.12, 2.7.4.8 | - | -